Methylglyoxal degradation in Escherichia coli 55989

Class: Secondary metabolite metabolism. Proteins placed by automatic annotation (unreviewed entries).

Sub-pathway: (R)-lactate from methylglyoxal
Step 1 of 2: lactoylglutathione lyase (EC 4.4.1.5). Genes: gloA (EC55989_1819, B7L5K4)
  (R)-S-lactoylglutathione = methylglyoxal + glutathione [RHEA:19069]
